FMN biosynthesis in Trichinella nelsoni

Class: Cofactor biosynthesis. Proteins placed by automatic annotation (unreviewed entries).

Other members. Genes: RFK (T07_10614, A0A0V0RRT6)
